Beta-ketoadipate pathway in Azotobacter vinelandii DJ

Class: Aromatic compound metabolism. Proteins placed by automatic annotation (unreviewed entries).

Sub-pathway: acetyl-CoA and succinyl-CoA from 3-oxoadipate
Step 1 of 2: 3-oxoadipate CoA-transferase (EC 2.8.3.6). Genes: Avin_17570 (C1DDJ9), Avin_51600 (C1DMG0), Avin_51610 (C1DMG1), Avin_17560 (C1DSL4), pcaJ (Avin_38210, C1DSM0), pcaI (Avin_38220, C1DSM1)
  3-oxoadipate + succinyl-CoA = 3-oxoadipyl-CoA + succinate [RHEA:12048]
